A KEGG organism pathway
Organism: Niveispirillum cyanobacteriorum (Prokaryotes > Bacteria > Alphaproteobacteria > Niveispirillum)
Projected from a reference pathway through KEGG orthologs, so not all of it need apply to this organism.

Reactions:
  5-Fluoromuconolactone => 2-Maleylacetate. 5-Fluoromuconolactone + H2O <=> 2-Maleylacetate + Hydrofluoric acid (R08120, EC 3.1.1.45). Catalysed by carboxymethylenebutenolidase: C0V82_04400, C0V82_11965, C0V82_22370.
  4-Fluoromuconolactone => 2-Maleylacetate. 4-Fluoromuconolactone + H2O <=> 2-Maleylacetate + Hydrofluoric acid (R08121, EC 3.1.1.45). Catalysed by carboxymethylenebutenolidase: C0V82_04400, C0V82_11965, C0V82_22370.

The pathway described above: Fluorobenzoate degradation - Niveispirillum cyanobacteriorum
KEGG pathway ncb00364
Class: Metabolism > Xenobiotics biodegradation and metabolism
